Organism: Paracoccus sulfuroxidans. Proteins placed by automatic annotation (unreviewed entries).

Member: L-erythrulose-1-phosphate isomerase (EC 5.3.1.33). Genes: tpiA (IQ24_03022, A0A562NH91)
  L-erythrulose 1-phosphate = D-erythrulose 4-phosphate [RHEA:49588]

Pathway: erythritol degradation (carbohydrate metabolism) in Paracoccus sulfuroxidans.
